One subsystem of EMBL GEMs Bacillus wakoensis JCM 9140, a genome-scale metabolic model of Bacillus wakoensis JCM 9140: 3 reactions and 2 genes.
The model file names no subsystems; reactions are grouped by the subsystem or pathway that their identifiers have in BiGG, VMH, KEGG or MetaCyc, so a group may be only a fragment of its pathway.

- Adenosine 5'-phosphosulfate + Reduced thioredoxin -> AMP + 2 H+ + Sulfite + Oxidized thioredoxin in the cytosol. Adenosine 5'-phosphosulfate reductase; (EC 1.8.4.10), encoded by WP_034742365.1.
- Reduced FMN + O2 + Taurine -> Aminoacetaldehyde + FMN + H+ + H2O + Sulfite in the cytosol. FMNH2 dependent monooxygenase, no gene assigned.
- Aminoacetaldehyde + H2O + NAD+ -> Glycine + 2 H+ + NADH in the cytosol. Aminoacetaldehyde oxidation, encoded by WP_034751264.1.

Subsystem: Sulfur metabolism